Integrated stress response (ISR) signaling pathway - Spongiibacter nanhainus
KEGG pathway snan04156
Organism: Spongiibacter nanhainus (Prokaryotes > Bacteria > other Gammaproteobacteria > Spongiibacter)
Projected from a reference pathway through KEGG orthologs, so not all of it need apply to this organism.
Only part of this genome's gene assignments is listed here.
Class: Cellular Processes > Cell growth and death

Genes:
  dnaK (I6N98_15460): molecular chaperone DnaK [K04043]
  groL (I6N98_11760): chaperonin GroEL [K04077; EC 5.6.1.7]
  htpG (I6N98_08365): molecular chaperone HtpG [K04079]
